One subsystem of phaeogem Hapterophycus canaliculatus MALE, a genome-scale metabolic model of Hapterophycus canaliculatus: 5 reactions and 51 genes.

- ATP + a 1,2-diacyl-sn-glycerol => H+ + a phosphatidate + ADP in the cytosol. 1,2-diacylglycerol kinase (ambiguous), encoded by (H_canaliculatus_M_contigs28695_1_1) or (H_canaliculatus_M_contigs18422_1_1) or (H_canaliculatus_M_contigs20674_1_1) or (H_canaliculatus_M_contigs1027_1_1) or (H_canaliculatus_M_contigs6490_1_1) or (H_canaliculatus_M_contigs93_1_1) or (H_canaliculatus_M_contigs3581_1_1) or (H_canaliculatus_M_contigs8135_1_1) or (H_canaliculatus_M_contigs19399_1_1) or (H_canaliculatus_M_contigs13123_1_3) or (H_canaliculatus_M_contigs305_2_1 and H_canaliculatus_M_contigs305_1_1) or (H_canaliculatus_M_contigs6490_1_1 and H_canaliculatus_M_contigs13123_1_3) or (H_canaliculatus_M_contigs27444_1_1) or (H_canaliculatus_M_contigs12977_1_1) or (H_canaliculatus_M_contigs17200_1_1) or (H_canaliculatus_M_contigs6490_1_1 and H_canaliculatus_M_contigs20674_1_1 and H_canaliculatus_M_contigs13123_1_3) or (H_canaliculatus_M_contigs28695_1_1 and H_canaliculatus_M_contigs27444_1_1) or (H_canaliculatus_M_contigs1842_5_1) or (H_canaliculatus_M_contigs1842_4_1) or (H_canaliculatus_M_contigs12261_1_1).
- CTP + a phosphatidate + H+ => a CDP-diacylglycerol + diphosphate in the cytosol. CDP diglyceride pyrophosphorylase, encoded by (H_canaliculatus_M_contigs192_2_1) or (H_canaliculatus_M_contigs1326_1_1) or (H_canaliculatus_M_contigs50629_1_1 and H_canaliculatus_M_contigs21501_1_1 and H_canaliculatus_M_contigs36734_1_1) or (H_canaliculatus_M_contigs50629_1_1 and H_canaliculatus_M_contigs21501_1_1) or (H_canaliculatus_M_contigs10384_1_1) or (H_canaliculatus_M_contigs8576_1_1) or (H_canaliculatus_M_contigs192_2_1 and H_canaliculatus_M_contigs10384_1_1).
- a CDP-diacylglycerol + sn-glycerol 3-phosphate => CMP + a phosphatidylglycerophosphate + H+ in the cytosol. 3-phosphatidyl-1'-glycerol-3'-phosphate synthase, encoded by H_canaliculatus_M_contigs11427_3_1.
- a phosphatidylglycerophosphate + H2O => a phosphatidylglycerol + phosphate in the cytosol. PGP phosphatase, encoded by (H_canaliculatus_M_contigs10443_1_1) or (H_canaliculatus_M_contigs16058_1_1) or (H_canaliculatus_M_contigs2162_3_1).
- UTP + α-D-glucopyranose 1-phosphate + H+ <=> UDP-α-D-glucose + diphosphate in the cytosol. UTP:alpha-D-glucose-1-phosphate uridylyltransferase, encoded by (H_canaliculatus_M_contigs2947_1_1) or (H_canaliculatus_M_contigs30611_1_1) or (H_canaliculatus_M_contigs24565_1_2 and H_canaliculatus_M_contigs8466_3_1) or (H_canaliculatus_M_contigs2947_1_1 and H_canaliculatus_M_contigs71033_1_1) or (H_canaliculatus_M_contigs39162_1_1 and H_canaliculatus_M_contigs53455_1_1 and H_canaliculatus_M_contigs12409_1_1 and H_canaliculatus_M_contigs40677_1_1) or (H_canaliculatus_M_contigs63457_1_1 and H_canaliculatus_M_contigs30611_1_1 and H_canaliculatus_M_contigs10849_1_1) or (H_canaliculatus_M_contigs10440_1_1) or (H_canaliculatus_M_contigs11889_1_3 and H_canaliculatus_M_contigs4867_1_1 and H_canaliculatus_M_contigs6718_1_2) or (H_canaliculatus_M_contigs5104_1_1) or (H_canaliculatus_M_contigs11889_1_3 and H_canaliculatus_M_contigs6718_1_2) or (H_canaliculatus_M_contigs6718_1_2) or (H_canaliculatus_M_contigs25646_1_2) or (H_canaliculatus_M_contigs10701_1_2) or (H_canaliculatus_M_contigs71033_1_1) or (H_canaliculatus_M_contigs11889_1_3) or (H_canaliculatus_M_contigs8466_3_1) or (H_canaliculatus_M_contigs53455_1_1 and H_canaliculatus_M_contigs40677_1_1) or (H_canaliculatus_M_contigs12409_1_1) or (H_canaliculatus_M_contigs10849_1_1) or (H_canaliculatus_M_contigs30611_1_1 and H_canaliculatus_M_contigs10849_1_1) or (H_canaliculatus_M_contigs39162_1_1) or (H_canaliculatus_M_contigs4867_1_1) or (H_canaliculatus_M_contigs63457_1_1) or (H_canaliculatus_M_contigs70353_1_1) or (H_canaliculatus_M_contigs53455_1_1) or (H_canaliculatus_M_contigs41505_1_1 and H_canaliculatus_M_contigs10701_1_2) or (H_canaliculatus_M_contigs4508_2_1) or (H_canaliculatus_M_contigs40677_1_1) or (H_canaliculatus_M_contigs41505_1_1) or (H_canaliculatus_M_contigs17651_1_1).

Subsystem: type I lipoteichoic acid biosynthesis (S. aureus)